Fatty acid biosynthesis in Auraticoccus monumenti

Class: Lipid metabolism. Proteins placed by automatic annotation (unreviewed entries).

Member: beta-ketoacyl-[acyl-carrier-protein] synthase III (EC 2.3.1.180). Genes: fabH (SAMN04489747_3858, A0A1G7E850)
  malonyl-[ACP] + acetyl-CoA + H(+) = 3-oxobutanoyl-[ACP] + CO2 + CoA [RHEA:12080]
Other members. Genes: acpP (SAMN04489747_3859, A0A1G7E8E7)
